Adenosylcobalamin biosynthesis in Frankia alni ACN14a

Class: Cofactor biosynthesis. Proteins placed by automatic annotation (unreviewed entries).

Sub-pathway: cob(II)yrinate a,c-diamide from precorrin-2 (aerobic route)
Step 9 of 10: hydrogenobyrinic acid a,c-diamide synthase (glutamine-hydrolyzing) (EC 6.3.5.9). Genes: cobB (FRAAL3729, Q0RJE0)
  hydrogenobyrinate + 2 L-glutamine + 2 ATP + 2 H2O = hydrogenobyrinate a,c-diamide + 2 L-glutamate + 2 ADP + 2 phosphate + 2 H(+) [RHEA:12544]

Sub-pathway: adenosylcobalamin from cob(II)yrinate a,c-diamide
Step 2 of 7: corrinoid adenosyltransferase (EC 2.5.1.17). Genes: FRAAL5927 (Q0RDB8)
  2 cob(II)yrinate a,c diamide + reduced [electron-transfer flavoprotein] + 2 ATP = 2 adenosylcob(III)yrinate a,c-diamide + 2 triphosphate + oxidized [electron-transfer flavoprotein] + 3 H(+) [RHEA:11528]
  2 cob(II)alamin + reduced [electron-transfer flavoprotein] + 2 ATP = 2 adenosylcob(III)alamin + 2 triphosphate + oxidized [electron-transfer flavoprotein] + 3 H(+) [RHEA:28671]
Step 5 of 7: adenosylcobinamide-phosphate guanylyltransferase (EC 2.7.7.62); adenosylcobinamide kinase (EC 2.7.1.156). Genes: cobU (FRAAL5138, Q0RFG5)
  adenosylcob(III)inamide phosphate + GTP + H(+) = adenosylcob(III)inamide-GDP + diphosphate [RHEA:22712]
  adenosylcob(III)inamide + ATP = adenosylcob(III)inamide phosphate + ADP + H(+) [RHEA:15769]
  adenosylcob(III)inamide + GTP = adenosylcob(III)inamide phosphate + GDP + H(+) [RHEA:15765]
Step 7 of 7: adenosylcobinamide-GDP ribazoletransferase (EC 2.7.8.26). Genes: cobS (FRAAL5142, Q0RFG2)
  alpha-ribazole + adenosylcob(III)inamide-GDP = adenosylcob(III)alamin + GMP + H(+) [RHEA:16049]
  alpha-ribazole 5'-phosphate + adenosylcob(III)inamide-GDP = adenosylcob(III)alamin 5'-phosphate + GMP + H(+) [RHEA:23560]

Not placed at a step:
Other members. Genes: cobL (FRAAL4916, Q0RG32), FRAAL3733 (Q0RJD6), bioD (FRAAL2887, Q0RLS3), cobD (FRAAL2886, Q0RLS4), cobM (FRAAL2335, Q0RNA5), cobK (FRAAL2334, Q0RNA6), cobI (FRAAL2333, Q0RNA7), cobH (FRAAL2332, Q0RNA8)
